EMBL GEMs Actinomyces nasicola DSM 19116: Murein Recycling
Organism: Actinomyces nasicola DSM 19116
12 reactions and 4 genes.
The model file names no subsystems; reactions are grouped by the subsystem or pathway that their identifiers have in BiGG, VMH, KEGG or MetaCyc, so a group may be only a fragment of its pathway.

- H2O + Two disacharide linked murein units, pentapeptide crosslinked tetrapeptide (A2pm->D-ala) (middle of chain) -> Two linked disacharide pentapeptide and tetrapeptide murein units (uncrosslinked, middle of chain) in the periplasm. Murein D,D-endopeptidase (murein5px4p) (periplasm), encoded by WP_083602976.1.
- H2O + Three disacharide linked murein units (tetrapeptide crosslinked tetrapeptide (A2pm->D-ala) & tetrapeptide corsslinked tetrapeptide (A2pm->D-ala)) (middle of chain) -> Three disacharide linked murein units (tetrapeptide crosslinked tetrapeptide (A2pm->D-ala), one uncrosslinked tetrapaptide) (middle of chain) in the periplasm. Murein D,D-endopeptidase (murein4px4px4p) (periplasm), encoded by WP_083602976.1.
- Three disacharide linked murein units (tetrapeptide crosslinked tetrapeptide (A2pm->D-ala), one uncrosslinked tetrapaptide) (middle of chain) -> N-Acetyl-D-glucosamine(anhydrous)N-Acetylmuramyl-tetrapeptide + Two disacharide linked murein units, tetrapeptide corsslinked tetrapeptide (A2pm->D-ala) (middle of chain) in the periplasm. Murein lytic transglycosylase (murein4px4p4p) (periplasm), encoded by WP_073716428.1.
- N-Acetyl-D-glucosamine(anhydrous)N-Acetylmuramyl-tetrapeptide [periplasm] + H+ [periplasm] -> N-Acetyl-D-glucosamine(anhydrous)N-Acetylmuramyl-tetrapeptide [cytosol] + H+ [cytosol]. GlcNAc-anhMurNAc tetrapeptide transport in via proton symport (periplasm), no gene assigned.
- N-Acetyl-D-glucosamine(anhydrous)N-Acetylmuramyl-tetrapeptide + H2O -> L-alanine-D-glutamate-meso-2,6-diaminoheptanedioate-D-alanine + N-Acetyl-D-glucosamine(anhydrous)N-Acetylmuramic acid in the cytosol. N-Acetyl-D-glucosamine(anhydrous)N-Acetylmuramyl-tetrapeptide amidase, no gene assigned.
- L-alanine-D-glutamate-meso-2,6-diaminoheptanedioate-D-alanine + H2O -> L-alanine-D-glutamate-meso-2,6-diaminoheptanedioate + D-Alanine in the cytosol. Tetrapeptide L,D-carboxypeptidase, no gene assigned.
- L-alanine-D-glutamate-meso-2,6-diaminoheptanedioate + ATP + UDP-N-acetylmuramate -> ADP + H+ + Phosphate + UDP-N-acetylmuramoyl-L-alanyl-D-gamma-glutamyl-meso-2,6-diaminopimelate in the cytosol. UDP-N-acetylmuramate:L-alanyl-gamma-D-glutamyl-meso-diaminopimelate ligase, no gene assigned.
- N-Acetyl-D-glucosamine(anhydrous)N-Acetylmuramic acid + H2O -> N-Acetyl-D-glucosamine + 1,6-anhydrous-N-Acetylmuramate in the cytosol. N-Acetyl-D-glucosamine(anhydrous)N-Acetylmuramyl beta -1,4-N-acetylglucosaminidase, encoded by WP_073716779.1.
- N-Acetyl-D-glucosamine + ATP -> N-Acetyl-D-glucosamine 6-phosphate + ADP + H+ in the cytosol. N-acetylglucosamine kinase (EC 2.7.1.59), no gene assigned.
- 1,6-anhydrous-N-Acetylmuramate + ATP + H2O -> N-acetylmuramate 6-phosphate + ADP + H+ in the cytosol. 1,6-anhydrous-N-Acetylmuramate kinase, encoded by WP_073716784.1.
- H2O + Two disacharide linked murein units, tetrapeptide corsslinked tetrapeptide (A2pm->D-ala) (middle of chain) -> Two linked disacharide tetrapeptide murein units (uncrosslinked, middle of chain) in the periplasm. Murein D,D-endopeptidase (murein4px4p) (periplasm), encoded by WP_083602976.1.
- Two linked disacharide tetrapeptide murein units (uncrosslinked, middle of chain) -> 2 N-Acetyl-D-glucosamine(anhydrous)N-Acetylmuramyl-tetrapeptide in the periplasm. Murein lytic transglycosylase (murein4p4p) (periplasm), encoded by WP_073716428.1.

Genes: WP_073716779.1, WP_073716784.1, WP_083602976.1, WP_073716428.1